Pyridoxine 5'-phosphate biosynthesis in Granulibacter bethesdensis CGDNIH1

Class: Cofactor biosynthesis. Proteins placed by automatic annotation (unreviewed entries).

Sub-pathway: pyridoxine 5'-phosphate from D-erythrose 4-phosphate
Step 4 of 5: 4-hydroxythreonine-4-phosphate dehydrogenase (EC 1.1.1.262). Genes: pdxA (GbCGDNIH1_2065, Q0BQD9)
  4-(phosphooxy)-L-threonine + NAD(+) = 3-amino-2-oxopropyl phosphate + CO2 + NADH [RHEA:32275]
Step 5 of 5: pyridoxine 5'-phosphate synthase (EC 2.6.99.2). Genes: pdxJ (GbCGDNIH1_2064, Q0BQE0)
  3-amino-2-oxopropyl phosphate + 1-deoxy-D-xylulose 5-phosphate = pyridoxine 5'-phosphate + phosphate + 2 H2O + H(+) [RHEA:15265]
